Organism: Tachuris rubrigastra. Proteins placed by automatic annotation (unreviewed entries).

Member: alpha-1,3-mannosyl-glycoprotein 2-beta-N-acetylglucosaminyltransferase (EC 2.4.1.101). Genes: Mgat1 (TACRUB_R15255, A0A7K4X0F6)
  N(4)-(alpha-D-Man-(1->3)-[alpha-D-Man-(1->3)-[alpha-D-Man-(1->6)]-alpha-D-Man-(1->6)]-beta-D-Man-(1->4)-beta-D-GlcNAc-(1->4)-beta-D-GlcNAc)-L-asparaginyl-[protein] (N-glucan mannose isomer 5A1,2) + UDP-N-acetyl-alpha-D-glucosamine = N(4)-{beta-D-GlcNAc-(1->2)-alpha-D-Man-(1->3)-[alpha-D-Man-(1->3)-[alpha-D-Man-(1->6)]-alpha-D-Man-(1->6)]-beta-D-Man-(1->4)-beta-D-GlcNAc-(1->4)-beta-D-GlcNAc}-L-asparaginyl-[protein] + UDP + H(+) [RHEA:11456]
Member: alpha-1,6-mannosyl-glycoprotein 2-beta-N-acetylglucosaminyltransferase (EC 2.4.1.143). Genes: Mgat2 (TACRUB_R15014, A0A7K4WRV9)
  an N(4)-{beta-D-GlcNAc-(1->2)-alpha-D-Man-(1->3)-[alpha-D-Man-(1->6)]-beta-D-Man-(1->4)-beta-D-GlcNAc-(1->4)-beta-D-GlcNAc}-L-asparaginyl-[protein] + UDP-N-acetyl-alpha-D-glucosamine = N(4)-{beta-D-GlcNAc-(1->2)-alpha-D-Man-(1->3)-[beta-D-GlcNAc-(1->2)-alpha-D-Man-(1->6)]-beta-D-Man-(1->4)-beta-D-GlcNAc-(1->4)-beta-D-GlcNAc}-L-asparaginyl-[protein] + UDP + H(+) [RHEA:12941]
Member: glycoprotein 6-alpha-L-fucosyltransferase (EC 2.4.1.68). Genes: Fut8 (TACRUB_R02550, A0A7K4WPP8)
  N(4)-{beta-D-GlcNAc-(1->2)-alpha-D-Man-(1->3)-[beta-D-GlcNAc-(1->2)-alpha-D-Man-(1->6)]-beta-D-Man-(1->4)-beta-D-GlcNAc-(1->4)-beta-D-GlcNAc}-L-asparaginyl-[protein] + GDP-beta-L-fucose = an N(4)-{beta-D-GlcNAc-(1->2)-alpha-D-Man-(1->3)-[beta-D-GlcNAc-(1->2)-alpha-D-Man-(1->6)]-beta-D-Man-(1->4)-beta-D-GlcNAc-(1->4)-[alpha-L-Fuc-(1->6)]-beta-D-GlcNAc}-L-asparaginyl-[protein] + GDP + H(+) [RHEA:12985]
Member: dolichyldiphosphatase (EC 3.6.1.43). Genes: Dolpp1 (TACRUB_R00461, A0A7K4WGL9)
  a di-trans,poly-cis-dolichyl diphosphate + H2O = a di-trans,poly-cis-dolichyl phosphate + phosphate + H(+) [RHEA:14385]
Member: xylosylprotein 4-beta-galactosyltransferase (EC 2.4.1.133). Genes: B4galt7 (TACRUB_R02942, A0A7K4VVR4)
  3-O-(beta-D-xylosyl)-L-seryl-[protein] + UDP-alpha-D-galactose = 3-O-(beta-D-galactosyl-(1->4)-beta-D-xylosyl)-L-seryl-[protein] + UDP + H(+) [RHEA:15297]
Member: N-acetylgalactosaminide beta-1,3-galactosyltransferase (EC 2.4.1.122). Genes: C1galt1 (TACRUB_R12930, A0A7K4W6A1)
  an N-acetyl-alpha-D-galactosaminyl derivative + UDP-alpha-D-galactose = a beta-D-galactosyl-(1->3)-N-acetyl-alpha-D-galactosaminyl derivative + UDP + H(+) [RHEA:15621]
Member: glucuronosyl-N-acetylglucosaminyl-proteoglycan 4-alpha-N-acetylglucosaminyltransferase (EC 2.4.1.224). Genes: Ext1c (TACRUB_R07041, A0A7K4WRQ3)
  3-O-{[(1->4)-beta-D-GlcA-(1->4)-alpha-D-GlcNAc](n)-(1->4)-beta-D-GlcA-(1->3)-beta-D-Gal-(1->3)-beta-D-Gal-(1->4)-beta-D-Xyl}-L-seryl-[protein] + UDP-N-acetyl-alpha-D-glucosamine = 3-O-{alpha-D-GlcNAc-[(1->4)-beta-D-GlcA-(1->4)-alpha-D-GlcNAc](n)-(1->4)-beta-D-GlcA-(1->3)-beta-D-Gal-(1->3)-beta-D-Gal-(1->4)-beta-D-Xyl}-L-seryl-[protein] + UDP + H(+) [RHEA:16213]
Member: alpha-1,6-mannosyl-glycoprotein 6-beta-N-acetylglucosaminyltransferase (EC 2.4.1.155). Genes: Mgat5 (TACRUB_R01967, A0A7K4VZP8), Mgat5b (TACRUB_R00291, A0A7K4WAU2)
  N(4)-{beta-D-GlcNAc-(1->2)-[beta-D-GlcNAc-(1->4)]-alpha-D-Man-(1->3)-[beta-D-GlcNAc-(1->2)-alpha-D-Man-(1->6)]-beta-D-Man-(1->4)-beta-D-GlcNAc-(1->4)-beta-D-GlcNAc}-L-asparaginyl-[protein] + UDP-N-acetyl-alpha-D-glucosamine = N(4)-{beta-D-GlcNAc-(1->2)-[beta-D-GlcNAc-(1->4)]-alpha-D-Man-(1->3)-[beta-D-GlcNAc-(1->2)-[beta-D-GlcNAc-(1->6)]-alpha-D-Man-(1->6)]-beta-D-Man-(1->4)-beta-D-GlcNAc-(1->4)-beta-D-GlcNAc}-L-asparaginyl-[protein] + UDP + H(+) [RHEA:16921]
Member: dolichyl-phosphate-mannose--protein mannosyltransferase (EC 2.4.1.109). Genes: Pomt1 (TACRUB_R01925, A0A7K4WJN0)
  a di-trans,poly-cis-dolichyl beta-D-mannosyl phosphate + L-seryl-[protein] = 3-O-(alpha-D-mannosyl)-L-seryl-[protein] + a di-trans,poly-cis-dolichyl phosphate + H(+) [RHEA:17377]
  a di-trans,poly-cis-dolichyl beta-D-mannosyl phosphate + L-threonyl-[protein] = 3-O-(alpha-D-mannosyl)-L-threonyl-[protein] + a di-trans,poly-cis-dolichyl phosphate + H(+) [RHEA:53396]
Member: N-acetyllactosamine synthase (EC 2.4.1.90). Genes: B4galt4 (TACRUB_R00551, A0A7K4WAD8), B4galt2 (TACRUB_R12033, A0A7K4WRG3), B4galt1 (TACRUB_R14903, A0A7K4WYV5)
  N-acetyl-D-glucosamine + UDP-alpha-D-galactose = beta-D-galactosyl-(1->4)-N-acetyl-D-glucosamine + UDP + H(+) [RHEA:17745]
Member: N-acetyllactosamine synthase (EC 2.4.1.90); neolactotriaosylceramide beta-1,4-galactosyltransferase (EC 2.4.1.275); beta-N-acetylglucosaminylglycopeptide beta-1,4-galactosyltransferase (EC 2.4.1.38). Genes: B4galt3_1 (TACRUB_R04519, A0A7K4X2N2)
  N-acetyl-D-glucosamine + UDP-alpha-D-galactose = beta-D-galactosyl-(1->4)-N-acetyl-D-glucosamine + UDP + H(+) [RHEA:17745]
  a beta-D-GlcNAc-(1->3)-beta-D-Gal-(1->4)-beta-D-Glc-(1<->1)-Cer(d18:1(4E)) + UDP-alpha-D-galactose = a neolactoside nLc4Cer(d18:1(4E)) + UDP + H(+) [RHEA:31499]
  an N-acetyl-beta-D-glucosaminyl derivative + UDP-alpha-D-galactose = a beta-D-galactosyl-(1->4)-N-acetyl-beta-D-glucosaminyl derivative + UDP + H(+) [RHEA:22932]
  a beta-D-glucosylceramide + UDP-alpha-D-galactose = a beta-D-galactosyl-(1->4)-beta-D-glucosyl-(1<->1)-ceramide + UDP + H(+) [RHEA:62552]
  a neolactoside IV(3)-beta-GlcNAc-nLc4Cer + UDP-alpha-D-galactose = a neolactoside nLc6Cer + UDP + H(+) [RHEA:62548]
Member: dolichyl-phosphate beta-D-mannosyltransferase (EC 2.4.1.83). Genes: Dpm1 (TACRUB_R06373, A0A7K4W119)
  a di-trans,poly-cis-dolichyl phosphate + GDP-alpha-D-mannose = a di-trans,poly-cis-dolichyl beta-D-mannosyl phosphate + GDP [RHEA:21184]
Member: dolichyl-diphosphooligosaccharide--protein glycotransferase (EC 2.4.99.18). Genes: Stt3b (TACRUB_R02365, A0A7K4WDP7), Stt3a (TACRUB_R03906, A0A7K4WQB2)
  a di-trans,poly-cis-dolichyl diphosphooligosaccharide + L-asparaginyl-[protein] = N(4)-(oligosaccharide-(1->4)-N-acetyl-beta-D-glucosaminyl-(1->4)-N-acetyl-beta-D-glucosaminyl)-L-asparaginyl-[protein] + a di-trans,poly-cis-dolichyl diphosphate + H(+) [RHEA:22980]
Member: galactosylgalactosylxylosylprotein 3-beta-glucuronosyltransferase (EC 2.4.1.135). Genes: B3gat1_0 (TACRUB_R08353, A0A7K4WAL3), B3gat2 (TACRUB_R04343, A0A7K4WH12), B3gat1_1 (TACRUB_R14269, A0A7K4WHX3)
  3-O-(beta-D-galactosyl-(1->3)-beta-D-galactosyl-(1->4)-beta-D-xylosyl)-L-seryl-[protein] + UDP-alpha-D-glucuronate = 3-O-(beta-D-GlcA-(1->3)-beta-D-Gal-(1->3)-beta-D-Gal-(1->4)-beta-D-Xyl)-L-seryl-[protein] + UDP + H(+) [RHEA:24168]
Member: GDP-Man:Man1GlcNAc2-PP-dolichol alpha-1,3-mannosyltransferase (EC 2.4.1.132); GDP-Man:Man2GlcNAc2-PP-dolichol alpha-1,6-mannosyltransferase (EC 2.4.1.257). Genes: Alg2 (TACRUB_R14317, A0A7K4W2R6)
  a beta-D-Man-(1->4)-beta-D-GlcNAc-(1->4)-alpha-D-GlcNAc-diphospho-di-trans,poly-cis-dolichol + GDP-alpha-D-mannose = an alpha-D-Man-(1->3)-beta-D-Man-(1->4)-beta-D-GlcNAc-(1->4)-alpha-D-GlcNAc-diphospho-di-trans,poly-cis-dolichol + GDP + H(+) [RHEA:29515]
  an alpha-D-Man-(1->3)-beta-D-Man-(1->4)-beta-D-GlcNAc-(1->4)-alpha-D-GlcNAc-diphospho-di-trans,poly-cis-dolichol + GDP-alpha-D-mannose = an alpha-D-Man-(1->3)-[alpha-D-Man-(1->6)]-beta-D-Man-(1->4)-beta-D-GlcNAc-(1->4)-alpha-D-GlcNAc-diphospho-di-trans,poly-cis-dolichol + GDP + H(+) [RHEA:29519]
  a beta-D-Man-(1->4)-beta-D-GlcNAc-(1->4)-alpha-D-GlcNAc-diphospho-di-trans,poly-cis-dolichol + GDP-alpha-D-mannose = an alpha-D-Man-(1->6)-beta-D-Man-(1->4)-beta-D-GlcNAc-(1->4)-alpha-D-GlcNAc-diphospho-di-trans,poly-cis-dolichol + GDP + H(+) [RHEA:79023]
  an alpha-D-Man-(1->6)-beta-D-Man-(1->4)-beta-D-GlcNAc-(1->4)-alpha-D-GlcNAc-diphospho-di-trans,poly-cis-dolichol + GDP-alpha-D-mannose = an alpha-D-Man-(1->3)-[alpha-D-Man-(1->6)]-beta-D-Man-(1->4)-beta-D-GlcNAc-(1->4)-alpha-D-GlcNAc-diphospho-di-trans,poly-cis-dolichol + GDP + H(+) [RHEA:79027]
Member: GDP-Man:Man3GlcNAc2-PP-dolichol alpha-1,2-mannosyltransferase (EC 2.4.1.131). Genes: Alg11 (TACRUB_R05320, A0A7K4W9S1)
  an alpha-D-Man-(1->3)-[alpha-D-Man-(1->6)]-beta-D-Man-(1->4)-beta-D-GlcNAc-(1->4)-alpha-D-GlcNAc-diphospho-di-trans,poly-cis-dolichol + 2 GDP-alpha-D-mannose = an alpha-D-Man-(1->2)-alpha-D-Man-(1->2)-alpha-D-Man-(1->3)-[alpha-D-Man-(1->6)]-beta-D-Man-(1->4)-beta-D-GlcNAc-(1->4)-alpha-D-GlcNAc-diphospho-di-trans,poly-cis-dolichol + 2 GDP + 2 H(+) [RHEA:29523]
Member: dolichyl-P-Man:Man5GlcNAc2-PP-dolichol alpha-1,3-mannosyltransferase (EC 2.4.1.258). Genes: Alg3 (TACRUB_R08503, A0A7K4WPG7)
  an alpha-D-Man-(1->2)-alpha-D-Man-(1->2)-alpha-D-Man-(1->3)-[alpha-D-Man-(1->6)]-beta-D-Man-(1->4)-beta-D-GlcNAc-(1->4)-alpha-D-GlcNAc-diphospho-di-trans,poly-cis-dolichol + a di-trans,poly-cis-dolichyl beta-D-mannosyl phosphate = an alpha-D-Man-(1->2)-alpha-D-Man-(1->2)-alpha-D-Man-(1->3)-[alpha-D-Man-(1->3)-alpha-D-Man-(1->6)]-beta-D-Man-(1->4)-beta-D-GlcNAc-(1->4)-alpha-D-GlcNAc-diphospho-di-trans,poly-cis-dolichol + a di-trans,poly-cis-dolichyl phosphate + H(+) [RHEA:29527]
Member: dolichyl-P-Man:Man7GlcNAc2-PP-dolichol alpha-1,6-mannosyltransferase (EC 2.4.1.260). Genes: Alg12 (TACRUB_R12710, A0A7K4WCE8)
  an alpha-D-Man-(1->2)-alpha-D-Man-(1->2)-alpha-D-Man-(1->3)-[alpha-D-Man-(1->2)-alpha-D-Man-(1->3)-alpha-D-Man-(1->6)]-beta-D-Man-(1->4)-beta-D-GlcNAc-(1->4)-alpha-D-GlcNAc-diphospho-di-trans,poly-cis-dolichol + a di-trans,poly-cis-dolichyl beta-D-mannosyl phosphate = an alpha-D-Man-(1->2)-alpha-D-Man-(1->2)-alpha-D-Man-(1->3)-[alpha-D-Man-(1->2)-alpha-D-Man-(1->3)-[alpha-D-Man-(1->6)]-alpha-D-Man-(1->6)]-beta-D-Man-(1->4)-beta-D-GlcNAc-(1->4)-alpha-D-GlcNAc-diphospho-di-trans,poly-cis-dolichol + a di-trans,poly-cis-dolichyl phosphate + H(+) [RHEA:29535]
Member: dolichyl-P-Glc:Man9GlcNAc2-PP-dolichol alpha-1,3-glucosyltransferase (EC 2.4.1.267). Genes: Alg6 (TACRUB_R01143, A0A7K4WQ28)
  an alpha-D-Man-(1->2)-alpha-D-Man-(1->2)-alpha-D-Man-(1->3)-[alpha-D-Man-(1->2)-alpha-D-Man-(1->3)-[alpha-D-Man-(1->2)-alpha-D-Man-(1->6)]-alpha-D-Man-(1->6)]-beta-D-Man-(1->4)-beta-D-GlcNAc-(1->4)-alpha-D-GlcNAc-diphospho-di-trans,poly-cis-dolichol + a di-trans,poly-cis-dolichyl beta-D-glucosyl phosphate = an alpha-D-Glc-(1->3)-alpha-D-Man-(1->2)-alpha-D-Man-(1->2)-alpha-D-Man-(1->3)-[alpha-D-Man-(1->2)-alpha-D-Man-(1->3)-[alpha-D-Man-(1->2)-alpha-D-Man-(1->6)]-alpha-D-Man-(1->6)]-beta-D-Man-(1->4)-beta-D-GlcNAc-(1->4)-alpha-D-GlcNAc-diphospho-di-trans,poly-cis-dolichol + a di-trans,poly-cis-dolichyl phosphate + H(+) [RHEA:30635]
Member: glucosylceramide beta-1,4-galactosyltransferase (EC 2.4.1.274). Genes: B4galt6 (TACRUB_R03919, A0A7K4W3G2), B4galt5 (TACRUB_R13012, A0A7K4WF31)
  a beta-D-glucosyl-(1<->1')-N-acylsphing-4-enine + UDP-alpha-D-galactose = a beta-D-Gal-(1->4)-beta-D-Glc-(1<->1)-Cer(d18:1(4E)) + UDP + H(+) [RHEA:31495]
Member: protein O-mannose beta-1,4-N-acetylglucosaminyltransferase (EC 2.4.1.312). Genes: Pomgnt2 (TACRUB_R12170, A0A7K4WLE8)
  3-O-(alpha-D-mannosyl)-L-threonyl-[protein] + UDP-N-acetyl-alpha-D-glucosamine = 3-O-(N-acetyl-beta-D-glucosaminyl-(1->4)-alpha-D-mannosyl)-L-threonyl-[protein] + UDP + H(+) [RHEA:37663]
Member: polypeptide N-acetylgalactosaminyltransferase (EC 2.4.1.41). Genes: Galnt10 (TACRUB_R02902, A0A7K4VVM4), Galnt3 (TACRUB_R04718, A0A7K4VW80), Galnt7 (TACRUB_R11396, A0A7K4VY08), Galntl6 (TACRUB_R11386, A0A7K4VZB7), Galnt14 (TACRUB_R13916, A0A7K4W220), Galnt16 (TACRUB_R11022, A0A7K4W3S7), Galnt2 (TACRUB_R08469, A0A7K4W4X5), Galnt11 (TACRUB_R05752, A0A7K4WG68)
  L-threonyl-[protein] + UDP-N-acetyl-alpha-D-galactosamine = a 3-O-[N-acetyl-alpha-D-galactosaminyl]-L-threonyl-[protein] + UDP + H(+) [RHEA:52424]
  L-seryl-[protein] + UDP-N-acetyl-alpha-D-galactosamine = a 3-O-[N-acetyl-alpha-D-galactosaminyl]-L-seryl-[protein] + UDP + H(+) [RHEA:23956]
Member: D-ribitol-5-phosphate cytidylyltransferase (EC 2.7.7.40). Genes: Ispd (TACRUB_R09462, A0A7K4VYQ2)
  D-ribulose 5-phosphate + CTP + H(+) = CDP-D-ribulose + diphosphate [RHEA:53612]
  D-ribose 5-phosphate + CTP + H(+) = CDP-D-ribose + diphosphate [RHEA:53872]
  D-ribitol 5-phosphate + CTP + H(+) = CDP-L-ribitol + diphosphate [RHEA:12456]
Member. Genes: Pomgnt1 (TACRUB_R11037, A0A7K4W1A3)
  3-O-(alpha-D-mannosyl)-L-threonyl-[protein] + UDP-N-acetyl-alpha-D-glucosamine = 3-O-(N-acetyl-beta-D-glucosaminyl-(1->2)-alpha-D-mannosyl)-L-threonyl-[protein] + UDP + H(+) [RHEA:54128]
Member. Genes: Fut7 (TACRUB_R12147, A0A7K4WTZ7)
  an N-acetyl-alpha-neuraminyl-(2->3)-beta-D-galactosyl-(1->4)-N-acetyl-beta-D-glucosaminyl derivative + GDP-beta-L-fucose = an alpha-Neu5Ac-(2->3)-beta-D-Gal-(1->4)-[alpha-L-Fuc-(1->3)]-beta-D-GlcNAc derivative + GDP + H(+) [RHEA:56076]
Member: 4-galactosyl-N-acetylglucosaminide 3-alpha-L-fucosyltransferase (EC 2.4.1.152). Genes: Fut9 (TACRUB_R15221, A0A7K4WF27)
  an N-acetyl-alpha-neuraminyl-(2->3)-beta-D-galactosyl-(1->4)-N-acetyl-beta-D-glucosaminyl derivative + GDP-beta-L-fucose = an alpha-Neu5Ac-(2->3)-beta-D-Gal-(1->4)-[alpha-L-Fuc-(1->3)]-beta-D-GlcNAc derivative + GDP + H(+) [RHEA:56076]
  a beta-D-galactosyl-(1->4)-N-acetyl-beta-D-glucosaminyl derivative + GDP-beta-L-fucose = a beta-D-galactosyl-(1->4)-[alpha-L-fucosyl-(1->3)]-N-acetyl-beta-D-glucosaminyl derivative + GDP + H(+) [RHEA:14257]
  a neolactoside nLc4Cer + GDP-beta-L-fucose = a neolactoside III(3)-alpha-Fuc-nLc4Cer + GDP + H(+) [RHEA:48376]
  an alpha-Neu5Ac-(2->3)-beta-D-Gal-(1->4)-beta-D-GlcNAc-(1->3)-beta-D-Gal-(1->4)-beta-D-GlcNAc derivative + GDP-beta-L-fucose = an alpha-Neu5Ac-(2->3)-beta-D-Gal-(1->4)-beta-D-GlcNAc-(1->3)-beta-D-Gal-(1->4)-[alpha-L-Fuc-(1->3)]-beta-D-GlcNAc derivative + GDP + H(+) [RHEA:68044]
  alpha-N-glycoloylneuraminosyl-(2->3)-beta-D-galactosyl-(1->4)-N-acetyl-beta-D-glucosaminyl-(1->3)-beta-D-galactosyl-(1->4)-N-acetyl-beta-D-glucosaminyl-(1->3)-beta-D-galactosyl-(1->4)-beta-D-glucosyl-(1<->1')-ceramide + GDP-beta-L-fucose = alpha-N-glycoloylneuraminosyl-(2->3)-beta-D-galactosyl-(1->4)-N-acetyl-beta-D-glucosaminyl-(1->3)-beta-D-galactosyl-(1->4)-[alpha-L-fucosyl-(1->3)]-N-acetyl-beta-D-glucosaminyl-(1->3)-beta-D-galactosyl-(1->4)-beta-D-glucosyl-(1<->1')-ceramide + GDP + H(+) [RHEA:48388]
  alpha-D-galactosyl-(1->3)-beta-D-galactosyl-(1->4)-N-acetyl-beta-D-glucosaminyl-(1->3)-beta-D-galactosyl-(1->4)-beta-D-glucosyl-(1<->1')-ceramide + GDP-beta-L-fucose = a neolactoside IV(3)-alpha-Gal,III(3)-alpha-Fuc-nLc4Cer + GDP + H(+) [RHEA:48380]
  beta-D-Gal-(1->4)-beta-D-GlcNAc-(1->3)-beta-D-Gal-(1->4)-D-Glc + GDP-beta-L-fucose = beta-D-Gal-(1->4)-[alpha-L-Fuc-(1->3)]-beta-D-GlcNAc-(1->3)-beta-D-Gal-(1->4)-D-Glc + GDP + H(+) [RHEA:77187]
  an alpha-L-Fuc-(1->2)-beta-D-Gal-(1->4)-beta-D-GlcNAc derivative + GDP-beta-L-fucose = an alpha-L-Fuc-(1->2)-beta-D-Gal-(1->4)-[alpha-L-Fuc-(1->3)]-beta-D-GlcNAc derivative + GDP + H(+) [RHEA:77191]
Member: 4-galactosyl-N-acetylglucosaminide 3-alpha-L-fucosyltransferase (EC 2.4.1.152). Genes: Fut4 (TACRUB_R09746, A0A7K4W456)
  an N-acetyl-alpha-neuraminyl-(2->3)-beta-D-galactosyl-(1->4)-N-acetyl-beta-D-glucosaminyl derivative + GDP-beta-L-fucose = an alpha-Neu5Ac-(2->3)-beta-D-Gal-(1->4)-[alpha-L-Fuc-(1->3)]-beta-D-GlcNAc derivative + GDP + H(+) [RHEA:56076]
  a beta-D-galactosyl-(1->4)-N-acetyl-beta-D-glucosaminyl derivative + GDP-beta-L-fucose = a beta-D-galactosyl-(1->4)-[alpha-L-fucosyl-(1->3)]-N-acetyl-beta-D-glucosaminyl derivative + GDP + H(+) [RHEA:14257]
  an alpha-Neu5Ac-(2->3)-beta-D-Gal-(1->4)-beta-D-GlcNAc-(1->3)-beta-D-Gal-(1->4)-beta-D-GlcNAc derivative + GDP-beta-L-fucose = an alpha-Neu5Ac-(2->3)-beta-D-Gal-(1->4)-beta-D-GlcNAc-(1->3)-beta-D-Gal-(1->4)-[alpha-L-Fuc-(1->3)]-beta-D-GlcNAc derivative + GDP + H(+) [RHEA:68044]
  an alpha-Neu5Ac-(2->3)-beta-D-Gal-(1->4)-beta-D-GlcNAc6S derivative + GDP-beta-L-fucose = an alpha-Neu5Ac-(2->3)-beta-D-Gal-(1->4)-[alpha-L-Fuc-(1->3)]-beta-D-GlcNAc6S derivative + GDP + H(+) [RHEA:62004]
Member. Genes: Uggt1 (TACRUB_R05346, A0A7K4WD93)
  N(4)-(alpha-D-Man-(1->2)-alpha-D-Man-(1->2)-alpha-D-Man-(1->3)-[alpha-D-Man-(1->2)-alpha-D-Man-(1->3)-[alpha-D-Man-(1->2)-alpha-D-Man-(1->6)]-alpha-D-Man-(1->6)]-beta-D-Man-(1->4)-beta-D-GlcNAc-(1->4)-beta-D-GlcNAc)-L-asparaginyl-[protein] (N-glucan mannose isomer 9A1,2,3B1,2,3) + UDP-alpha-D-glucose = N(4)-(alpha-D-Glc-(1->3)-alpha-D-Man-(1->2)-alpha-D-Man-(1->2)-alpha-D-Man-(1->3)-[alpha-D-Man-(1->2)-alpha-D-Man-(1->3)-[alpha-D-Man-(1->2)-alpha-D-Man-(1->6)]-alpha-D-Man-(1->6)]-beta-D-Man-(1->4)-beta-D-GlcNAc-(1->4)-beta-D-GlcNAc)-L-asparaginyl-[protein] + UDP + H(+) [RHEA:61304]
Member: peptide-O-fucosyltransferase (EC 2.4.1.221). Genes: Fut11 (TACRUB_R14251, A0A7K4WBY1), Pofut1 (TACRUB_R08737, A0A7K4WWX7)
  L-seryl-[protein] + GDP-beta-L-fucose = 3-O-(alpha-L-fucosyl)-L-seryl-[protein] + GDP + H(+) [RHEA:63644]
  L-threonyl-[protein] + GDP-beta-L-fucose = 3-O-(alpha-L-fucosyl)-L-threonyl-[protein] + GDP + H(+) [RHEA:70491]
Member: peptide-O-fucosyltransferase (EC 2.4.1.221). Genes: Fut10 (TACRUB_R03824, A0A7K4W9G2)
  L-threonyl-[protein] + GDP-beta-L-fucose = 3-O-(alpha-L-fucosyl)-L-threonyl-[protein] + GDP + H(+) [RHEA:70491]
  L-seryl-[protein] + GDP-beta-L-fucose = 3-O-(alpha-L-fucosyl)-L-seryl-[protein] + GDP + H(+) [RHEA:63644]
Member: polyprenal reductase (EC 1.3.1.94); 3-oxo-5alpha-steroid 4-dehydrogenase (NADP(+)) (EC 1.3.1.22). Genes: Srd5a3 (TACRUB_R06176, A0A7K4W633)
  a di-trans,poly-cis-dolichal + NADP(+) = a di-trans,poly-cis-polyprenal + NADPH + H(+) [RHEA:80727]
  17beta-hydroxy-5alpha-androstan-3-one + NADP(+) = testosterone + NADPH + H(+) [RHEA:50820]
  a 3-oxo-5alpha-steroid + NADP(+) = a 3-oxo-Delta(4)-steroid + NADPH + H(+) [RHEA:54384]
  androst-4-ene-3,17-dione + NADPH + H(+) = 5alpha-androstan-3,17-dione + NADP(+) [RHEA:50816]
Other members. Genes: Tmtc4 (TACRUB_R04939, A0A7K4VXH6), Ostc (TACRUB_R00139, A0A7K4VYM3), Galnt18 (TACRUB_R06551, A0A7K4VZF5), Rpn1 (TACRUB_R07918, A0A7K4W041), Galnt1 (TACRUB_R00788, A0A7K4W0X7), Galnt4 (TACRUB_R15165, A0A7K4W3K8), Tmtc2 (TACRUB_R02376, A0A7K4W3K9), Tmtc3 (TACRUB_R02381, A0A7K4W3L9), Tusc3 (TACRUB_R06173, A0A7K4W5N6), Ext1 (TACRUB_R10241, A0A7K4W838), B4galt3_0 (TACRUB_R08352, A0A7K4WAA8), Galnt15 (TACRUB_R13332, A0A7K4WDD4), Alg8 (TACRUB_R09002, A0A7K4WF08), Rpn2 (TACRUB_R08419, A0A7K4WH89), Galnt9 (TACRUB_R12321, A0A7K4WI71), Dpm2 (TACRUB_R00472, A0A7K4WJ57), Ogt (TACRUB_R06868, A0A7K4WKE0), Alg9 (TACRUB_R03793, A0A7K4WM17), Galnt13 (TACRUB_R08725, A0A7K4WMJ0), Galnt5 (TACRUB_R08733, A0A7K4WML5), Magt1 (TACRUB_R13312, A0A7K4WQV3), Pomt2 (TACRUB_R05812, A0A7K4WSG5), Ddost_0 (TACRUB_R13238, A0A7K4WV83), Ddost_1 (TACRUB_R15319, A0A7K4WV89), Dpm3 (TACRUB_R15196, A0A7K4WW63), Dad1 (TACRUB_R02822, A0A7K4X011)

Pathway: protein glycosylation (protein modification) in Tachuris rubrigastra.
